# Protein homeostasis > ubiquitin-proteasome system > ubiquitin-fold protein conjugation > Cullin-based ubiquitylation complexes > SKP1-CUL1-FBX (SCF) E3 ubiquitin ligase complexes > F-BOX substrate adaptor activities > substrate adaptor (UFO)

Organism: Lotus japonicus
Source: MapMan bin assignment (MapMan store resource 543)

Genes assigned to this bin (1):
- lotjagi4g1v0019300

Identifier: 19.2.2.8.1.4.1
Parent bin: Protein homeostasis > ubiquitin-proteasome system > ubiquitin-fold protein conjugation > Cullin-based ubiquitylation complexes > SKP1-CUL1-FBX (SCF) E3 ubiquitin ligase complexes > F-BOX substrate adaptor activities
